A KEGG organism pathway
Organism: Dorea longicatena (Prokaryotes > Bacteria > Clostridia > Dorea)
Derived from the reference map by orthology, which does not show that the pathway is active here.

Reactions
* Benzoyl phosphate => Benzoate. Benzoyl phosphate + H2O <=> Benzoate + Orthophosphate (R01421, EC 3.6.1.7). Catalysed by acylphosphatase: K5I24_05285.
* Phenol => 4-Hydroxybenzoate. 4-Hydroxybenzoate <=> Phenol + CO2 (R01238, EC 4.1.1.61). Catalysed by flavin prenyltransferase: K5I24_09490.
* Gallate => 1,2,3-Trihydroxybenzene. Gallate <=> 1,2,3-Trihydroxybenzene + CO2 (R03247, EC 4.1.1.59). Catalysed by gallate decarboxylase subunit C: K5I24_09495.

Name of this pathway: Aminobenzoate degradation - Dorea longicatena
KEGG pathway dlo00627
Class: Metabolism > Xenobiotics biodegradation and metabolism
